Organism: Glycine max
Source: MapMan bin assignment (PLAZA 5.0)

Component Pam16 (3):
LOC100789034 Glyma.02G080100 LOC100797160

Component Pam18 (4):
LOC100500663, LOC100789361, LOC100801305, LOC100808900

Component Tim44 (1):
LOC100784560

Component Tim17 (3):
- LOC100786221 (mitochondrial import inner membrane translocase subunit TIM17-2)
- LOC100786954 (mitochondrial import inner membrane translocase subunit TIM17-2)
- LOC100783161 (mitochondrial import inner membrane translocase subunit TIM17-2)

Component Tim23 (4):
LOC100777112, LOC100779163, LOC100803835, LOC100813158

Component Tim21 (3):
- Glyma.06G247300
- LOC100779212 (TIM21-like protein, mitochondrial-like)
- LOC100815534 (probable mitochondrial import inner membrane translocase subunit TIM21)

Phosphatase component Tim50 (2):
- LOC100803155 (mitochondrial import inner membrane translocase subunit TIM50)
- LOC100775411 (mitochondrial import inner membrane translocase subunit TIM50-like)

Component B14-7 (2):
LOC100499840, LOC100527715

MapMan bin: Protein translocation > mitochondrion > inner mitochondrion membrane TIM translocation system
Identifier: 23.2.3
Parent bin: Protein translocation > mitochondrion
Child terms with annotated genes: Protein translocation > mitochondrion > inner mitochondrion membrane TIM translocation system > component Pam16 (3); Protein translocation > mitochondrion > inner mitochondrion membrane TIM translocation system > component Pam18 (4); Protein translocation > mitochondrion > inner mitochondrion membrane TIM translocation system > component Tim44 (1); Protein translocation > mitochondrion > inner mitochondrion membrane TIM translocation system > component Tim17 (3); Protein translocation > mitochondrion > inner mitochondrion membrane TIM translocation system > component Tim23 (4); Protein translocation > mitochondrion > inner mitochondrion membrane TIM translocation system > component Tim21 (3); Protein translocation > mitochondrion > inner mitochondrion membrane TIM translocation system > phosphatase component Tim50 (2); Protein translocation > mitochondrion > inner mitochondrion membrane TIM translocation system > component B14-7 (2)
